CDP-diacylglycerol biosynthesis in Dichanthelium oligosanthes

Class: Phospholipid metabolism. Proteins placed by automatic annotation (unreviewed entries).

Sub-pathway: CDP-diacylglycerol from sn-glycerol 3-phosphate
Step 2 of 3: 1-acylglycerol-3-phosphate O-acyltransferase (EC 2.3.1.51). Genes: BAE44_0014364 (A0A1E5VHL6), BAE44_0005406 (A0A1E5W8A3), BAE44_0001974 (A0A1E5WHY0)
  a 1-acyl-sn-glycero-3-phosphate + an acyl-CoA = a 1,2-diacyl-sn-glycero-3-phosphate + CoA [RHEA:19709]
Step 3 of 3: phosphatidate cytidylyltransferase (EC 2.7.7.41). Genes: BAE44_0007600 (A0A1E5W201), BAE44_0007268 (A0A1E5W2T5)
  a 1,2-diacyl-sn-glycero-3-phosphate + CTP + H(+) = a CDP-1,2-diacyl-sn-glycerol + diphosphate [RHEA:16229]

Not placed at a step:
Other members. Genes: BAE44_0014978 (A0A1E5VFU7)
